One subsystem of Path2Models BMID000000141780, a genome-scale metabolic model of Botryotinia fuckeliana (strain B05.10): 2 reactions and 2 genes.
The model assigns no subsystems; reactions are grouped by the KEGG pathway of their KEGG reaction, so a group may be only a fragment of its pathway. Arrows are two-way because the pipeline did not curate directions.

- H(+) + NADH(2-) + retinal <-> all-trans-retinol + NAD(+) in the intracellular. retinol:NAD+ oxidoreductase (EC 1.1.1.1, 1.1.1.105), encoded by BCIN_13g05580 or BCIN_01g02880.
- H(+) + retinal + NADPH <-> all-trans-retinol + NADP(+) in the intracellular. retinol: NADP+ oxidoreductase (EC 1.1.1.-, 1.1.1.105, 1.1.1.300), encoded by BCIN_13g05580 or BCIN_01g02880.

Genes: BCIN_13g05580, BCIN_01g02880

Subsystem: Retinol metabolism